5-methoxycarbonylmethyl-2-thiouridine-tRNA biosynthesis in Ictalurus punctatus

Class: tRNA modification. Proteins placed by automatic annotation (unreviewed entries).

Member: molybdopterin-synthase adenylyltransferase (EC 2.7.7.80); molybdopterin synthase sulfurtransferase (EC 2.8.1.11). Genes: MOCS3 (E3TE18)
  [molybdopterin-synthase sulfur-carrier protein]-C-terminal Gly-Gly + ATP + H(+) = [molybdopterin-synthase sulfur-carrier protein]-C-terminal Gly-Gly-AMP + diphosphate [RHEA:43616]
  [molybdopterin-synthase sulfur-carrier protein]-C-terminal Gly-Gly-AMP + S-sulfanyl-L-cysteinyl-[cysteine desulfurase] + AH2 = [molybdopterin-synthase sulfur-carrier protein]-C-terminal-Gly-aminoethanethioate + L-cysteinyl-[cysteine desulfurase] + A + AMP + 2 H(+) [RHEA:48612]
Member: tRNA carboxymethyluridine synthase (EC 2.3.1.311). Genes: elp3 (A0A2D0Q111)
  uridine(34) in tRNA + acetyl-CoA + S-adenosyl-L-methionine + H2O = 5-(carboxymethyl)uridine(34) in tRNA + 5'-deoxyadenosine + L-methionine + CoA + 2 H(+) [RHEA:61020]
Other members. Genes: CC075 (E3TED0), ctu1 (W5UDT6), elp4 (W5UJW3), elp6 (A0A2D0PGN3), mocs3 (A0A2D0PH79), elp2 (A0A2D0PZT2), ctu2 (A0A2D0Q5K7), elp5 (A0A2D0RBB8), elp1 (A0A2D0SF18), urm1 (A0A2D0SS81)
